3-phenylpropanoate degradation in Mycolicibacterium chlorophenolicum

Class: Aromatic compound metabolism. Proteins placed by automatic annotation (unreviewed entries).

Member: 3-(3-hydroxy-phenyl)propanoic acid hydroxylase (EC 1.14.13.127). Genes: mhpA_3 (MCHLDSM_06247, A0A0J6VEP5)
  3-(3-hydroxyphenyl)propanoate + NADH + O2 + H(+) = 3-(2,3-dihydroxyphenyl)propanoate + NAD(+) + H2O [RHEA:24785]
  (2E)-3-(3-hydroxyphenyl)prop-2-enoate + NADH + O2 + H(+) = (2E)-3-(2,3-dihydroxyphenyl)prop-2-enoate + NAD(+) + H2O [RHEA:27846]
Member: 3-carboxyethylcatechol 2,3-dioxygenase (EC 1.13.11.16). Genes: mhpB (MCHLDSM_06246, A0A0J6VGW1)
  (2E)-3-(2,3-dihydroxyphenyl)prop-2-enoate + O2 = (2Z,4E,7E)-2-hydroxy-6-oxonona-2,4,7-trienedioate + H(+) [RHEA:25054]
  3-(2,3-dihydroxyphenyl)propanoate + O2 = (2Z,4E)-2-hydroxy-6-oxonona-2,4-dienedioate + H(+) [RHEA:23840]
